Phospholipid metabolism in Halobacillus mangrovi

Class: Lipid metabolism. Proteins placed by automatic annotation (unreviewed entries).

Member: acyl phosphate:glycerol-3-phosphate acyltransferase (EC 2.3.1.275). Genes: plsY (HM131_11225, A0A1W5ZVU9)
  an acyl phosphate + sn-glycerol 3-phosphate = a 1-acyl-sn-glycero-3-phosphate + phosphate [RHEA:34075]
Member: phosphate acyltransferase (EC 2.3.1.274). Genes: plsX (HM131_11955, A0A1W5ZW17)
  a fatty acyl-[ACP] + phosphate = an acyl phosphate + holo-[ACP] [RHEA:42292]
